L-cysteine biosynthesis in Micrurus fulvius

Class: Amino-acid biosynthesis. Proteins placed by automatic annotation (unreviewed entries).

Sub-pathway: L-cysteine from L-homocysteine and L-serine
Step 2 of 2: cystathionine gamma-lyase (EC 4.4.1.1); homocysteine desulfhydrase (EC 4.4.1.2). Genes: U3F8P8
  L,L-cystathionine + H2O = 2-oxobutanoate + L-cysteine + NH4(+) [RHEA:14005]
  L-cysteine + H2O = hydrogen sulfide + pyruvate + NH4(+) + H(+) [RHEA:24931]
  L-homocysteine + H2O = 2-oxobutanoate + hydrogen sulfide + NH4(+) + H(+) [RHEA:14501]
  L-homoserine = 2-oxobutanoate + NH4(+) [RHEA:24923]
  L-selenocystathionine + H2O = L-selenocysteine + 2-oxobutanoate + NH4(+) [RHEA:31151]
